One subsystem of AGORA2 Anaerosalibacter bizertensis Med78 601 WT 4W RMD 3, a genome-scale metabolic model of Anaerosalibacter bizertensis Med78 601 WT 4W RMD 3, version 2.01: 3 reactions and 1 gene.

1. Aminobutyraldehyde Dehydrogenase, EC 1.2.1.-, 1.2.1.19, 1.2.1.3
   4-Aminobutanal + H2O + NAD+ → 4-Aminobutanoate + 2 H+ + NADH  (cytosol)
   Genes: Anaerosalibacter_bizertensis_Med78_601_WT_4W_RMD_3.RAST.CDS.1514

2. 4-Aminobutyraldehyde:nad[c]+ oxidoreductase, EC 1.2.1.3
   4-Aminobutanal + H2O + NADP+ ⇌ 4-Aminobutanoate + 2 H+ + NADPH  (cytosol)
   Genes: Anaerosalibacter_bizertensis_Med78_601_WT_4W_RMD_3.RAST.CDS.1514

3. Beta-Aminopropion Aldehyde:NAD+ Oxidoreductase
   beta-Aminopropion aldehyde + H2O + NAD+ → beta-alanine + 2 H+ + NADH  (cytosol)
   Genes: Anaerosalibacter_bizertensis_Med78_601_WT_4W_RMD_3.RAST.CDS.1514

Subsystem: Beta-alanine metabolism